Organism: Micromonospora acroterricola. Proteins placed by automatic annotation (unreviewed entries).

Member: galactokinase (EC 2.7.1.6). Genes: galK (DKT68_20195, A0A317D3F9)
  alpha-D-galactose + ATP = alpha-D-galactose 1-phosphate + ADP + H(+) [RHEA:13553]
Member: UDP-glucose--hexose-1-phosphate uridylyltransferase (EC 2.7.7.12). Genes: galT (DKT68_16470, A0A317D0Y8)
  alpha-D-galactose 1-phosphate + UDP-alpha-D-glucose = alpha-D-glucose 1-phosphate + UDP-alpha-D-galactose [RHEA:13989]
Member: UDP-glucose 4-epimerase (EC 5.1.3.2). Genes: galE (DKT68_20190, A0A317CY38)
  UDP-alpha-D-glucose = UDP-alpha-D-galactose [RHEA:22168]

Pathway: galactose metabolism (carbohydrate metabolism) in Micromonospora acroterricola.
